GMP biosynthesis in Candidatus Pseudoramibacter fermentans

Class: Purine metabolism. Proteins placed by automatic annotation (unreviewed entries).

Sub-pathway: GMP from XMP (L-Gln route)
Step 1 of 1: GMP synthase (glutamine-hydrolyzing) (EC 6.3.5.2). Genes: guaA (FRC53_03135, A0A6L5GQB6)
  XMP + L-glutamine + ATP + H2O = GMP + L-glutamate + AMP + diphosphate + 2 H(+) [RHEA:11680]
